Organism: Macaca mulatta

Receptors in cell-cell communication lists:
1. LILRB1: listed by ConnectomeDB2025; inferred from the human pair; PMID 29467366
2. NRP1: listed by ConnectomeDB2025; inferred from the human pair; PMID 23913274
3. PLXNB1: listed by ConnectomeDB2025; inferred from the human pair; PMID 20043131, 29981480, 31236543
4. PLXNB2: listed by ConnectomeDB2025; inferred from the human pair; PMID 20043131, 22442441, 29981480
5. PLXNB3: listed by ConnectomeDB2025; inferred from the human pair; PMID 20043131
6. PLXND1: listed by ConnectomeDB2025; inferred from the human pair; PMID 17318185, 22442441

Ligand: SEMA4A